Chlorophyll cycle

Organism: Triticum turgidum
Source: Plant Reactome R-TTU-1119320; GO: chlorophyll cycle (GO:0033354)

Inferred computationally, by protein orthology, from the curated rice pathway; names of forms and residue numbers follow that pathway's proteins.

Part of: Cofactor biosyntheses

Steps:

Reaction 1: chlorophyll a+diphosphate->chlorophyllide a+phytyl-PP
Inputs: chlorophyll a + PPi
Outputs: chlorophyllide a + phytyl-PP
Location: plastid stroma
Where:
  phytyl-PP = (E)-3,7,11,15-tetramethylhexadec-2-en-1-yl diphosphate